Transport, Outer Membrane Porin in Fimbriimonas ginsengisoli Gsoil 348
Subsystem of EMBL GEMs Fimbriimonas ginsengisoli Gsoil 348, a genome-scale metabolic model of Fimbriimonas ginsengisoli Gsoil 348. It holds 73 reactions and 2 genes.
The model file names no subsystems; reactions are grouped by the subsystem or pathway that their identifiers have in BiGG, VMH, KEGG or MetaCyc, so a group may be only a fragment of its pathway.

1. (R)-Propane-1,2-diol transport via diffusion (extracellular to periplasm)
   (R)-Propane-1,2-diol [extracellular space] <-> (R)-Propane-1,2-diol [periplasm]

2. Acetate transport via diffusion (extracellular to periplasm)
   Acetate [extracellular space] <-> Acetate [periplasm]
   Genes: WP_025227057.1

3. GlcNAc-anhMurNAc transport via diffusion (extracellular to periplasm)
   N-Acetyl-D-glucosamine(anhydrous)N-Acetylmuramic acid [extracellular space] <-> N-Acetyl-D-glucosamine(anhydrous)N-Acetylmuramic acid [periplasm]

4. Arsenite transport via diffusion (extracellular to periplasm)
   Arsenite [extracellular space] <-> Arsenite [periplasm]

5. Butanesulfonate transport via diffusion (extracellular to periplasm)
   Butanesulfonate [extracellular space] <-> Butanesulfonate [periplasm]
   Genes: WP_025227057.1

6. Butyrate transport via diffusion (extracellular to periplasm)
   Butyrate (n-C4:0) [extracellular space] <-> Butyrate (n-C4:0) [periplasm]
   Genes: WP_025227057.1

7. Calcium (Ca+2) transport via diffusion (extracellular to periplasm), EC 3.6.3.8
   Calcium [extracellular space] <-> Calcium [periplasm]
   Genes: WP_025227057.1

8. Cadmium (Cd+2) transport via diffusion (extracellular to periplasm)
   Cadmium [extracellular space] <-> Cadmium [periplasm]
   Genes: WP_025227057.1

9. L-Cysteinylglycine transport via diffusion (extracellular to periplasm)
   Cys-Gly [extracellular space] <-> Cys-Gly [periplasm]

10. Chloride (Cl-1) transport via diffusion (extracellular to periplasm)
   Chloride [extracellular space] <-> Chloride [periplasm]
   Genes: WP_025227057.1

11. CO2 transport via diffusion (extracellular to periplasm)
   CO2 [extracellular space] <-> CO2 [periplasm]
   Genes: WP_025227057.1

12. Cobalt (Co+2) transport via diffusion (extracellular to periplasm)
   Co2+ [extracellular space] <-> Co2+ [periplasm]
   Genes: WP_025227057.1

13. Copper (Cu+2) transport via diffusion (extracellular to periplasm)
   Cu2+ [extracellular space] <-> Cu2+ [periplasm]
   Genes: WP_025227057.1

14. D-arabinose transport via diffusion (extracellular to periplasm)
   D Arabinose [extracellular space] <-> D Arabinose [periplasm]
   Genes: WP_052548072.1

15. Ethanesulfonate transport via diffusion (extracellular to periplasm)
   Ethanesulfonate [extracellular space] <-> Ethanesulfonate [periplasm]
   Genes: WP_025227057.1

16. Ethanol transport via diffusion (extracellular to periplasm)
   Ethanol [extracellular space] <-> Ethanol [periplasm]
   Genes: WP_025227057.1

17. Iron (II) transport via diffusion (extracellular to periplasm)
   Fe2+ [extracellular space] <-> Fe2+ [periplasm]
   Genes: WP_025227057.1

18. Iron (III) transport via diffusion (extracellular to periplasm)
   Fe3+ [extracellular space] <-> Fe3+ [periplasm]
   Genes: WP_025227057.1

19. Formate transport via diffusion (extracellular to periplasm)
   Formate [extracellular space] <-> Formate [periplasm]
   Genes: WP_025227057.1

20. D-fructose transport via diffusion (extracellular to periplasm)
   D-Fructose [extracellular space] <-> D-Fructose [periplasm]

21. Fumarate transport via diffusion (extracellular to periplasm)
   Fumarate [extracellular space] <-> Fumarate [periplasm]

22. Glycerophoglycerol transport via diffusion (extracellular to periplasm)
   Glycerophosphoglycerol [extracellular space] <-> Glycerophosphoglycerol [periplasm]

23. L-galactonate transport via diffusion (extracellular to periplasm)
   L-Galactonate [extracellular space] <-> L-Galactonate [periplasm]

24. D-galactonate transport via diffusion (extracellular to periplasm)
   D-Galactonate [extracellular space] <-> D-Galactonate [periplasm]

25. D-galactarte transport via diffusion (extracellular to periplasm)
   D-Galactarate [extracellular space] <-> D-Galactarate [periplasm]

26. D-galacturonate transport via diffusion (extracellular to periplasm)
   D-Galacturonate [extracellular space] <-> D-Galacturonate [periplasm]
   Genes: WP_025227057.1

27. D-gluconate transport via diffusion (extracellular to periplasm)
   D-Gluconate [extracellular space] <-> D-Gluconate [periplasm]

28. D-glucarate transport via diffusion (extracellular to periplasm)
   D-Glucarate [extracellular space] <-> D-Glucarate [periplasm]

29. D-glucuronat transport via diffusion (extracellular to periplasm)
   D-Glucuronate [extracellular space] <-> D-Glucuronate [periplasm]
   Genes: WP_025227057.1

30. L-glutamate transport via diffusion (extracellular to periplasm)
   L-Glutamate [extracellular space] <-> L-Glutamate [periplasm]

31. D-glycerate transport via diffusion (extracellular to periplasm)
   (R)-Glycerate [extracellular space] <-> (R)-Glycerate [periplasm]

32. Glycolate transport via diffusion (extracellular to periplasm)
   Glycolate [extracellular space] <-> Glycolate [periplasm]

33. Glycerol transport via diffusion (extracellular to periplasm)
   Glycerol [extracellular space] <-> Glycerol [periplasm]
   Genes: WP_025227057.1

34. Glutathione transport via diffusion (extracellular to periplasm)
   Reduced glutathione [extracellular space] <-> Reduced glutathione [periplasm]

35. H2O transport via diffusion (extracellular to periplasm)
   H2O [extracellular space] <-> H2O [periplasm]
   Genes: WP_025227057.1 (can also be spontaneous)

36. H2s transport via diffusion (extracellular to periplasm)
   Hydrogen sulfide [extracellular space] <-> Hydrogen sulfide [periplasm]

37. Hydrogen transport via diffusion (extracellular to periplasm)
   H2 [extracellular space] <-> H2 [periplasm]
   Genes: WP_025227057.1

38. 3-hydroxycinnamic acid transport via diffusion (extracellular to periplasm)
   3-hydroxycinnamic acid [extracellular space] <-> 3-hydroxycinnamic acid [periplasm]

39. Mercury (Hg+2) transport via diffusion (extracellular to periplasm)
   Hg2+ [extracellular space] <-> Hg2+ [periplasm]

40. 3-(3-hydroxyphenyl)propionate transport via diffusion (extracellular to periplasm)
   3-(3-hydroxy-phenyl)propionate [extracellular space] <-> 3-(3-hydroxy-phenyl)propionate [periplasm]

41. Proton transport via diffusion (extracellular to periplasm)
   H+ [extracellular space] <-> H+ [periplasm]
   Genes: WP_025227057.1

42. Hexanoate transport via diffusion (extracellular to periplasm)
   Hexanoate (n-C6:0) [extracellular space] <-> Hexanoate (n-C6:0) [periplasm]

43. Hypoxanthine transport via diffusion (extracellular to periplasm)
   Hypoxanthine [extracellular space] <-> Hypoxanthine [periplasm]
   Genes: WP_025227057.1

44. L-isoleucine transport via diffusion (extracellular to periplasm)
   L-Isoleucine [extracellular space] <-> L-Isoleucine [periplasm]
   Genes: WP_025227057.1

45. Isethionate transport via diffusion (extracellular to periplasm)
   Isethionic acid [extracellular space] <-> Isethionic acid [periplasm]
   Genes: WP_025227057.1

46. Potassium transport via diffusion (extracellular to periplasm)
   Potassium [extracellular space] <-> Potassium [periplasm]
   Genes: WP_025227057.1

47. L-leucine transport via diffusion (extracellular to periplasm)
   L-Leucine [extracellular space] <-> L-Leucine [periplasm]
   Genes: WP_025227057.1

48. L-Lyxose transport via diffusion (extracellular to periplasm)
   L-Lyxose [extracellular space] <-> L-Lyxose [periplasm]

49. Methanol transport via diffusion (extracellular to periplasm)
   Methanol [extracellular space] <-> Methanol [periplasm]
   Genes: WP_025227057.1

50. Magnesium (Mg+2) transport via diffusion (extracellular to periplasm)
   Magnesium [extracellular space] <-> Magnesium [periplasm]
   Genes: WP_025227057.1

51. Manganese (Mn+2) transport via diffusion (extracellular to periplasm)
   Mn2+ [extracellular space] <-> Mn2+ [periplasm]
   Genes: WP_025227057.1

52. Molybdate transport via diffusion (extracellular to periplasm)
   Molybdate [extracellular space] <-> Molybdate [periplasm]
   Genes: WP_025227057.1

53. Methanesulfonate transport via diffusion (extracellular to periplasm)
   Methanesulfonate [extracellular space] <-> Methanesulfonate [periplasm]
   Genes: WP_025227057.1

54. Sodium transport via diffusion (extracellular to periplasm)
   Sodium [extracellular space] <-> Sodium [periplasm]
   Genes: WP_025227057.1

55. Ammonia transport via diffusion (extracellular to periplasm)
   Ammonium [extracellular space] <-> Ammonium [periplasm]
   Genes: WP_025227057.1 (can also be spontaneous)

56. Nickel transport via diffusion (extracellular to periplasm)
   Nickel [extracellular space] <-> Nickel [periplasm]
   Genes: WP_025227057.1

57. Nitrite transport via diffusion (extracellular to periplasm)
   Nitrite [extracellular space] <-> Nitrite [periplasm]
   Genes: WP_025227057.1

58. Nitrate transport via diffusion (extracellular to periplasm)
   Nitrate [extracellular space] <-> Nitrate [periplasm]
   Genes: WP_025227057.1

59. Phenethylacetaldehyde transport via diffusion (extracellular to periplasm)
   Phenylacetaldehyde [extracellular space] <-> Phenylacetaldehyde [periplasm]

60. Phosphate transport via diffusion (extracellular to periplasm)
   Phosphate [extracellular space] <-> Phosphate [periplasm]
   Genes: WP_025227057.1

61. Propionate transport via diffusion
   Propionate (n-C3:0) [extracellular space] <-> Propionate (n-C3:0) [periplasm]
   Genes: WP_025227057.1

62. Pyruvate transport via diffusion (extracellular to periplasm)
   Pyruvate [extracellular space] <-> Pyruvate [periplasm]
   Genes: WP_025227057.1

63. Raffinose transport transport via diffusion extracellular to periplasm
   Raffinose [extracellular space] <-> Raffinose [periplasm]
   Genes: WP_052548072.1

64. Ribose transport via diffusion (extracellular to periplasm)
   D-Ribose [extracellular space] <-> D-Ribose [periplasm]

65. Salicin transport transport via diffusion extracellular to periplasm
   Salicin [extracellular space] <-> Salicin [periplasm]
   Genes: WP_052548072.1

66. Sulfite transport via diffusion (extracellular to periplasm)
   Sulfite [extracellular space] <-> Sulfite [periplasm]
   Genes: WP_025227057.1

67. Sulfate transport via diffusion (extracellular to periplasm)
   Sulfate [extracellular space] <-> Sulfate [periplasm]
   Genes: WP_025227057.1

68. Sulfoaceate transport via diffusion (extracellular to periplasm)
   Sulfoacetate [extracellular space] <-> Sulfoacetate [periplasm]
   Genes: WP_025227057.1

69. D-tartrate transport via diffusion (extracellular to periplasm)
   D-tartrate [extracellular space] <-> D-tartrate [periplasm]

70. Taurine transport via diffusion (extracellular to periplasm)
   Taurine [extracellular space] <-> Taurine [periplasm]
   Genes: WP_025227057.1

71. Thiosulfate transport via diffusion (extracellular to periplasm)
   Thiosulfate [extracellular space] <-> Thiosulfate [periplasm]
   Genes: WP_025227057.1

72. L-valine transport via diffusion (extracellular to periplasm)
   L-Valine [extracellular space] <-> L-Valine [periplasm]
   Genes: WP_025227057.1

73. Zinc (Zn+2) transport via diffusion (extracellular to periplasm)
   Zinc [extracellular space] <-> Zinc [periplasm]
   Genes: WP_025227057.1

Genes: WP_025227057.1, WP_052548072.1